MapMan bin: Chromatin organisation > post-translational histone modification > histone arginine methylation > TDRD3-TOP3B methyl-arginine reader complex > reader component TDRD3
Species: Brassica rapa
Database: MapMan bin assignment (PLAZA 5.0)
Identifier: 12.3.4.3.1
Parent bin: Chromatin organisation > post-translational histone modification > histone arginine methylation > TDRD3-TOP3B methyl-arginine reader complex

Genes assigned to this bin (1):
- BraA10t44054Z
